A KEGG organism pathway
Organism: Pseudomonas versuta (Prokaryotes > Bacteria > other Gammaproteobacteria > Pseudomonas)
The steps and any description are KEGG's general ones. This genome's genes are matched to them by orthology.

[Reaction sequence 1 (genes listed for only part of it)]
Step 1: UDP-N-acetyl-alpha-D-glucosamine => UDP-3-O-(3-hydroxytetradecanoyl)-N-acetylglucosamine. (3R)-3-Hydroxytetradecanoyl-[acyl-carrier protein] + UDP-N-acetyl-alpha-D-glucosamine <=> Acyl-carrier protein + UDP-3-O-(3-hydroxytetradecanoyl)-N-acetylglucosamine (R04567, EC 2.3.1.129). Catalysed by UDP-N-acetylglucosamine acyltransferase: AOC04_15095.
Step 2: UDP-3-O-(3-hydroxytetradecanoyl)-N-acetylglucosamine => UDP-3-O-(3-hydroxytetradecanoyl)-D-glucosamine. UDP-3-O-(3-hydroxytetradecanoyl)-N-acetylglucosamine + H2O <=> UDP-3-O-(3-hydroxytetradecanoyl)-D-glucosamine + Acetate (R04587, EC 3.5.1.108). Catalysed by UDP-3-O-[3-hydroxymyristoyl] N-acetylglucosamine deacetylase: AOC04_01035.
Step 3: UDP-3-O-(3-hydroxytetradecanoyl)-D-glucosamine => UDP-2,3-bis(3-hydroxytetradecanoyl)glucosamine. UDP-3-O-(3-hydroxytetradecanoyl)-D-glucosamine + (3R)-3-Hydroxytetradecanoyl-[acyl-carrier protein] <=> UDP-2,3-bis(3-hydroxytetradecanoyl)glucosamine + Acyl-carrier protein (R04550, EC 2.3.1.191). Catalysed by UDP-3-O-[3-hydroxymyristoyl] glucosamine N-acyltransferase: AOC04_15105.
Step 4: UDP-2,3-bis(3-hydroxytetradecanoyl)glucosamine => Lipid X. UDP-2,3-bis(3-hydroxytetradecanoyl)glucosamine + H2O <=> UMP + Lipid X (R04549, EC 3.6.1.54). Catalysed by UDP-2,3-diacylglucosamine hydrolase: AOC04_13770.
Step 5: UDP-2,3-bis(3-hydroxytetradecanoyl)glucosamine + Lipid X => Lipid A disaccharide. UDP-2,3-bis(3-hydroxytetradecanoyl)glucosamine + Lipid X <=> UDP + Lipid A disaccharide (R04606, EC 2.4.1.182). Catalysed by lipid-A-disaccharide synthase: AOC04_15090.
Step 6: Lipid A disaccharide => 2,3,2'3'-Tetrakis(3-hydroxytetradecanoyl)-D-glucosaminyl-1,6-beta-D-glucosamine 1,4'-bisphosphate. ATP + Lipid A disaccharide <=> ADP + 2,3,2'3'-Tetrakis(3-hydroxytetradecanoyl)-D-glucosaminyl-1,6-beta-D-glucosamine 1,4'-bisphosphate (R04657, EC 2.7.1.130). Catalysed by tetraacyldisaccharide 4'-kinase: AOC04_03060.
Step 7: 2,3,2'3'-Tetrakis(3-hydroxytetradecanoyl)-D-glucosaminyl-1,6-beta-D-glucosamine 1,4'-bisphosphate => 3-Deoxy-D-manno-octulosonyl-lipid IV(A). 2,3,2'3'-Tetrakis(3-hydroxytetradecanoyl)-D-glucosaminyl-1,6-beta-D-glucosamine 1,4'-bisphosphate + CMP-3-deoxy-D-manno-octulosonate <=> 3-Deoxy-D-manno-octulosonyl-lipid IV(A) + CMP (R04658, EC 2.4.99.12). Catalysed by 3-deoxy-D-manno-octulosonic-acid transferase: AOC04_18245.
Step 8: 3-Deoxy-D-manno-octulosonyl-lipid IV(A) => KDO2-lipid IVA. 3-Deoxy-D-manno-octulosonyl-lipid IV(A) + CMP-3-deoxy-D-manno-octulosonate <=> KDO2-lipid IVA + CMP (R05074, EC 2.4.99.13). Catalysed by 3-deoxy-D-manno-octulosonic-acid transferase: AOC04_18245.
Step 9: KDO2-lipid IVA => Lauroyl-KDO2-lipid IV(A). Dodecanoyl-[acyl-carrier protein] + KDO2-lipid IVA <=> Lauroyl-KDO2-lipid IV(A) + Acyl-carrier protein (R05146, EC 2.3.1.241). Catalysed by Kdo2-lipid IVA lauroyltransferase/acyltransferase: AOC04_04390, AOC04_20285.
Step 10: Lauroyl-KDO2-lipid IV(A) => KDO2-lipid A. Reaction R05075. No gene is listed for this step.

[Further reactions]
- Undecaprenyl phosphate alpha-L-Ara4N + 2,3,2'3'-Tetrakis(3-hydroxytetradecanoyl)-D-glucosaminyl-1,6-beta-D-glucosamine 1,4'-bisphosphate => Lipid IIA. Undecaprenyl phosphate alpha-L-Ara4N + 2,3,2'3'-Tetrakis(3-hydroxytetradecanoyl)-D-glucosaminyl-1,6-beta-D-glucosamine 1,4'-bisphosphate <=> Lipid IIA + di-trans,poly-cis-Undecaprenyl phosphate (R09773, EC 2.4.2.43). Catalysed by 4-amino-4-deoxy-L-arabinose transferase: AOC04_08555, AOC04_08695.
- Lipid IVB => Deacyl-lipid IVB. Lipid IVB + H2O <=> Deacyl-lipid IVB + (R)-3-Hydroxymyristic acid (R12198, EC 3.1.1.-). Catalysed by lipid A 3-O-deacylase: AOC04_16330.
- Undecaprenyl phosphate alpha-L-Ara4N + Lipid IVB => Lipid IIB. Undecaprenyl phosphate alpha-L-Ara4N + Lipid IVB <=> Lipid IIB + di-trans,poly-cis-Undecaprenyl phosphate (R12207, EC 2.4.2.43). Catalysed by 4-amino-4-deoxy-L-arabinose transferase: AOC04_08555, AOC04_08695.
- 2,3,2'3'-Tetrakis(3-hydroxytetradecanoyl)-D-glucosaminyl-1,6-beta-D-glucosamine 1,4'-bisphosphate => Deacyl-lipid IVA. 2,3,2'3'-Tetrakis(3-hydroxytetradecanoyl)-D-glucosaminyl-1,6-beta-D-glucosamine 1,4'-bisphosphate + H2O <=> Deacyl-lipid IVA + (R)-3-Hydroxymyristic acid (R12199, EC 3.1.1.-). Catalysed by lipid A 3-O-deacylase: AOC04_16330.
- Undecaprenyl phosphate alpha-L-Ara4N + KDO2-lipid A => alpha-Kdo-(2->4)-alpha-Kdo-(2->6)-[4-P-L-Ara4N]-lipid A. KDO2-lipid A + Undecaprenyl phosphate alpha-L-Ara4N <=> alpha-Kdo-(2->4)-alpha-Kdo-(2->6)-[4-P-L-Ara4N]-lipid A + di-trans,poly-cis-Undecaprenyl phosphate (R09781, EC 2.4.2.43). Catalysed by 4-amino-4-deoxy-L-arabinose transferase: AOC04_08555, AOC04_08695.
- KDO2-lipid A => (S)-2-Hydroxymyristate-modified lipid A. KDO2-lipid A + 2-Oxoglutarate + Oxygen <=> (S)-2-Hydroxymyristate-modified lipid A + Succinate + CO2 (R12210, EC 1.14.11.-). Catalysed by beta-hydroxylase: AOC04_11775, AOC04_13120.
- Octadecanoyl-[acyl-carrier protein] + H. pylori KDO2-lipid IVA <=> Stearoyl-KDO2-lipid IVA + Acyl-carrier protein (R12193, EC 2.3.1.-). Catalysed by Kdo2-lipid IVA lauroyltransferase/acyltransferase: AOC04_04390, AOC04_20285.
- 3-Deoxy-D-manno-octulosonyl-lipid IV(A) + CMP-3-deoxy-D-manno-octulosonate <=> Di[3-deoxy-D-manno-octulosonyl]-lipid IV(A) + CMP (R06285, EC 2.4.99.13). Catalysed by 3-deoxy-D-manno-octulosonic-acid transferase: AOC04_18245.

[Other genes on the map]
- AOC04_18355: ADP-heptose--LPS heptosyltransferase [K02841; EC 2.4.99.23]
- AOC04_18360: ADP-heptose--LPS heptosyltransferase [K02843; EC 2.4.99.24]
- AOC04_18345: heptose kinase [K02848; EC 2.7.1.235]
- AOC04_13375: hypothetical protein [K19353; EC 2.7.8.-]
- AOC04_18350: glucosyltransferase I RfaG [K02844; EC 2.4.1.-]
- AOC04_18280: polymerase [K02847; EC 2.4.99.26]

This pathway is Lipopolysaccharide biosynthesis - Pseudomonas versuta.
KEGG pathway ppsy00540
Class: Metabolism > Glycan biosynthesis and metabolism
